L-isoleucine biosynthesis in Calocera viscosa TUFC12733

Class: Amino-acid biosynthesis. Proteins placed by automatic annotation (unreviewed entries).

Sub-pathway: 2-oxobutanoate from L-threonine
Step 1 of 1: threonine ammonia-lyase (EC 4.3.1.19). Genes: CALVIDRAFT_534992 (A0A167PKL8)
  L-threonine = 2-oxobutanoate + NH4(+) [RHEA:22108]

Sub-pathway: L-isoleucine from 2-oxobutanoate
Step 1 of 4: acetolactate synthase (EC 2.2.1.6). Genes: CALVIDRAFT_124947 (A0A167RQ88)
  2 pyruvate + H(+) = (2S)-2-acetolactate + CO2 [RHEA:25249]
Step 3 of 4: dihydroxy-acid dehydratase (EC 4.2.1.9). Genes: CALVIDRAFT_562139 (A0A167NY12)
  (2R)-2,3-dihydroxy-3-methylbutanoate = 3-methyl-2-oxobutanoate + H2O [RHEA:24809]
  (2R,3R)-2,3-dihydroxy-3-methylpentanoate = (S)-3-methyl-2-oxopentanoate + H2O [RHEA:27694]
Step 3 of 4: dihydroxy-acid dehydratase (EC 4.2.1.9). Genes: CALVIDRAFT_536791 (A0A167MMI9)
  (2R,3R)-2,3-dihydroxy-3-methylpentanoate = (S)-3-methyl-2-oxopentanoate + H2O [RHEA:27694]
  (2R)-2,3-dihydroxy-3-methylbutanoate = 3-methyl-2-oxobutanoate + H2O [RHEA:24809]

Not placed at a step:
Other members. Genes: CALVIDRAFT_504206 (A0A167IFS6), CALVIDRAFT_282244 (A0A167R721)
